Organism: Pedobacter steynii. Proteins placed by automatic annotation (unreviewed entries).

Member: glucuronate isomerase (EC 5.3.1.12). Genes: uxaC (BFS30_22885, A0A1D7QM64)
  D-glucuronate = D-fructuronate [RHEA:13049]
  aldehydo-D-galacturonate = keto-D-tagaturonate [RHEA:27702]
Member: mannonate dehydratase (EC 4.2.1.8). Genes: uxuA (BFS30_23000, A0A1D7QM97), uxuA (SAMN05421820_108236, A0A1H0CVY3)
  D-mannonate = 2-dehydro-3-deoxy-D-gluconate + H2O [RHEA:20097]
Member: glucuronate isomerase (EC 5.3.1.12). Genes: uxaC (SAMN05421820_108258, A0A1H0CYU1)
  aldehydo-D-galacturonate = keto-D-tagaturonate [RHEA:27702]
  D-glucuronate = D-fructuronate [RHEA:13049]

Pathway: pentose and glucuronate interconversion (carbohydrate metabolism) in Pedobacter steynii.
